Organism: Anaerotignum neopropionicum. Proteins placed by automatic annotation (unreviewed entries).

Member: D-alanine--D-alanine ligase (EC 6.3.2.4). Genes: ddl (CLNEO_01850, A0A136WIB0)
  2 D-alanine + ATP = D-alanyl-D-alanine + ADP + phosphate + H(+) [RHEA:11224]
Member: UDP-N-acetylmuramate dehydrogenase (EC 1.3.1.98). Genes: murB (CLNEO_12690, A0A136WFG8)
  UDP-N-acetyl-alpha-D-muramate + NADP(+) = UDP-N-acetyl-3-O-(1-carboxyvinyl)-alpha-D-glucosamine + NADPH + H(+) [RHEA:12248]
Member: glutamate racemase (EC 5.1.1.3). Genes: murI (CLNEO_01840, A0A136WHP2)
  L-glutamate = D-glutamate [RHEA:12813]
Member: UDP-N-acetylmuramoyl-L-alanine--D-glutamate ligase (EC 6.3.2.9). Genes: murD (CLNEO_13120, A0A136WFP4)
  UDP-N-acetyl-alpha-D-muramoyl-L-alanine + D-glutamate + ATP = UDP-N-acetyl-alpha-D-muramoyl-L-alanyl-D-glutamate + ADP + phosphate + H(+) [RHEA:16429]
Member: UDP-N-acetylglucosamine 1-carboxyvinyltransferase (EC 2.5.1.7). Genes: murAB (CLNEO_27930, A0A136WBD2), murAA_2 (CLNEO_18200, A0A136WE50), murAA_1 (CLNEO_06800, A0A136WJ12)
  phosphoenolpyruvate + UDP-N-acetyl-alpha-D-glucosamine = UDP-N-acetyl-3-O-(1-carboxyvinyl)-alpha-D-glucosamine + phosphate [RHEA:18681]
Member: UDP-N-acetylmuramate--L-alanine ligase (EC 6.3.2.8). Genes: murC (CLNEO_27960, A0A136WBD1)
  UDP-N-acetyl-alpha-D-muramate + L-alanine + ATP = UDP-N-acetyl-alpha-D-muramoyl-L-alanine + ADP + phosphate + H(+) [RHEA:23372]
Member: UDP-N-acetylmuramoyl-L-alanyl-D-glutamate--2,6-diaminopimelate ligase (EC 6.3.2.13). Genes: murE (CLNEO_13150, A0A136WFR5)
  UDP-N-acetyl-alpha-D-muramoyl-L-alanyl-D-glutamate + meso-2,6-diaminopimelate + ATP = UDP-N-acetyl-alpha-D-muramoyl-L-alanyl-gamma-D-glutamyl-meso-2,6-diaminopimelate + ADP + phosphate + H(+) [RHEA:23676]
Member: peptidoglycan glycosyltransferase (EC 2.4.99.28). Genes: ponA (CLNEO_12240, A0A136WFS7)
  [GlcNAc-(1->4)-Mur2Ac(oyl-L-Ala-gamma-D-Glu-L-Lys-D-Ala-D-Ala)](n)-di-trans,octa-cis-undecaprenyl diphosphate + beta-D-GlcNAc-(1->4)-Mur2Ac(oyl-L-Ala-gamma-D-Glu-L-Lys-D-Ala-D-Ala)-di-trans,octa-cis-undecaprenyl diphosphate = [GlcNAc-(1->4)-Mur2Ac(oyl-L-Ala-gamma-D-Glu-L-Lys-D-Ala-D-Ala)](n+1)-di-trans,octa-cis-undecaprenyl diphosphate + di-trans,octa-cis-undecaprenyl diphosphate + H(+) [RHEA:23708]
Member: UDP-N-acetylmuramoyl-tripeptide--D-alanyl-D-alanine ligase (EC 6.3.2.10). Genes: murF (CLNEO_13140, A0A136WG15)
  D-alanyl-D-alanine + UDP-N-acetyl-alpha-D-muramoyl-L-alanyl-gamma-D-glutamyl-meso-2,6-diaminopimelate + ATP = UDP-N-acetyl-alpha-D-muramoyl-L-alanyl-gamma-D-glutamyl-meso-2,6-diaminopimeloyl-D-alanyl-D-alanine + ADP + phosphate + H(+) [RHEA:28374]
Member: phospho-N-acetylmuramoyl-pentapeptide-transferase (EC 2.7.8.13). Genes: mraY (CLNEO_13130, A0A136WFK7)
  UDP-N-acetyl-alpha-D-muramoyl-L-alanyl-gamma-D-glutamyl-meso-2,6-diaminopimeloyl-D-alanyl-D-alanine + di-trans,octa-cis-undecaprenyl phosphate = di-trans,octa-cis-undecaprenyl diphospho-N-acetyl-alpha-D-muramoyl-L-alanyl-D-glutamyl-meso-2,6-diaminopimeloyl-D-alanyl-D-alanine + UMP [RHEA:28386]
Member: undecaprenyldiphospho-muramoylpentapeptide beta-N-acetylglucosaminyltransferase (EC 2.4.1.227). Genes: murG (CLNEO_25310, A0A136WBX7)
  di-trans,octa-cis-undecaprenyl diphospho-N-acetyl-alpha-D-muramoyl-L-alanyl-D-glutamyl-meso-2,6-diaminopimeloyl-D-alanyl-D-alanine + UDP-N-acetyl-alpha-D-glucosamine = di-trans,octa-cis-undecaprenyl diphospho-[N-acetyl-alpha-D-glucosaminyl-(1->4)]-N-acetyl-alpha-D-muramoyl-L-alanyl-D-glutamyl-meso-2,6-diaminopimeloyl-D-alanyl-D-alanine + UDP + H(+) [RHEA:31227]
Other members. Genes: murJ (CLNEO_26660, A0A136WBS2), dacF (CLNEO_23090, A0A136WCY9), mrcA (CLNEO_21270, A0A136WD56), dacB_2 (CLNEO_19700, A0A136WDM2), dacB_1 (CLNEO_15670, A0A136WEU8), dacA (CLNEO_11510, A0A136WFF9)

Pathway: peptidoglycan biosynthesis (cell wall biogenesis) in Anaerotignum neopropionicum.
